O-Antigen nucleotide sugar biosynthesis - Stanieria sp. NIES-3757
KEGG pathway stan00541
Organism: Stanieria sp. NIES-3757 (Prokaryotes > Bacteria > Cyanobacteriota > Stanieria)
Derived from the reference map by orthology, which does not show that the pathway is active here.
Class: Metabolism > Glycan biosynthesis and metabolism

The O-antigen is a repetitive glycan polymer with a repeat unit of two to six sugar residues, and comprises the outermost and immunogenic domain of the lipopolysaccharide (map00540). Most of the sugar residues are derived from nucleotide sugars and the genes for their biosynthesis seem to be well conserved among Gram-negative bacterial species. They include UDP-sugars synthesized from Glc-1P via UDP-Glc or from GlcNAc-1P via UDP-GlcNAc, GDP-sugars synthesized from Fru-6P via GDP-Man, and dTDP-sugars and CDP-sugars synthesized from Glc-1P via dTDP-Glc and CDP-Glc, respectively. CMP-sugars are also synthesized from UDP-GlcNAc. The O-antigen nucleotide sugar biosynthesis genes often form gene clusters with glycosyltransferase genes and other processing genes such as for translocation and polymerization.

dTDP-L-Rha biosynthesis, Glc-1P => dTDP-L-Rha (module M00793, complete in this genome):
(1) D-Glucose 1-phosphate => dTDP-glucose. dTTP + D-Glucose 1-phosphate <=> Diphosphate + dTDP-glucose (R02328, EC 2.7.7.24). Catalysed by glucose-1-phosphate thymidylyltransferase: STA3757_25990.
(2) dTDP-glucose => dTDP-4-oxo-6-deoxy-D-glucose. dTDP-glucose <=> dTDP-4-oxo-6-deoxy-D-glucose + H2O (R06513, EC 4.2.1.46). Catalysed by dTDP-glucose 4,6-dehydratase: STA3757_26000.
(3) dTDP-4-oxo-6-deoxy-D-glucose <=> dTDP-4-dehydro-beta-L-rhamnose (R06514, EC 5.1.3.13). Catalysed by dTDP-4-dehydrorhamnose 3,5-epimerase: rfbC (STA3757_25970).
(4) dTDP-4-dehydro-beta-L-rhamnose => dTDP-L-rhamnose. dTDP-L-rhamnose + NADP+ <=> dTDP-4-dehydro-beta-L-rhamnose + NADPH + H+ (R02777, EC 1.1.1.133). Catalysed by dTDP-4-dehydrorhamnose reductase: STA3757_15440, rfbD (STA3757_25980).

GDP-L-Fuc biosynthesis, GDP-Man => GDP-L-Fuc (module M01016, complete in this genome):
(1) GDP-mannose => GDP-4-dehydro-6-deoxy-D-mannose. GDP-mannose <=> GDP-4-dehydro-6-deoxy-D-mannose + H2O (R00888, EC 4.2.1.47). Catalysed by GDPmannose 4,6-dehydratase: STA3757_05720, STA3757_36180.
(2) GDP-4-dehydro-6-deoxy-D-mannose => GDP-L-fucose. GDP-L-fucose + NADP+ <=> GDP-4-dehydro-6-deoxy-D-mannose + NADPH + H+ (R05692, EC 1.1.1.271). Catalysed by GDP-L-fucose synthase: STA3757_05730.

Further reactions:
- UDP-glucose => UDP-glucuronate. UDP-glucose + H2O + 2 NAD+ <=> UDP-glucuronate + 2 NADH + 2 H+ (R00286, EC 1.1.1.22). Catalysed by UDPglucose 6-dehydrogenase: STA3757_07470.
- D-Glucose 1-phosphate <=> CDP-glucose. CTP + D-Glucose 1-phosphate <=> Diphosphate + CDP-glucose (R00956, EC 2.7.7.33). Catalysed by glucose-1-phosphate cytidylyltransferase: STA3757_40080.
- CDP-3,6-dideoxy-D-glucose <=> CDP-3,6-dideoxy-D-mannose (R04266, EC 5.1.3.10). Catalysed by CDP-paratose 2-epimerase: STA3757_40270.
- UDP-N-acetyl-alpha-D-glucosamine <=> UDP-N-acetyl-D-mannosamine (R00420, EC 5.1.3.14). Catalysed by UDP-N-acetylglucosamine 2-epimerase (non-hydrolysing): STA3757_18630.
- D-Mannose 1-phosphate <=> GDP-mannose. GTP + D-Mannose 1-phosphate <=> Diphosphate + GDP-mannose (R00885, EC 2.7.7.13). Catalysed by mannose-1-phosphate guanylyltransferase: STA3757_34610; mannose-1-phosphate guanylyltransferase: rfbM (STA3757_18450); mannose-1-phosphate guanylyltransferase / phosphomannomutase: STA3757_31860.
- D-Glucose 1-phosphate <=> UDP-glucose. UTP + D-Glucose 1-phosphate <=> Diphosphate + UDP-glucose (R00289, EC 2.7.7.9). Catalysed by UTP--glucose-1-phosphate uridylyltransferase: STA3757_13800.
- N-Acetyl-alpha-D-glucosamine 1-phosphate => UDP-N-acetyl-alpha-D-glucosamine. UTP + N-Acetyl-alpha-D-glucosamine 1-phosphate <=> Diphosphate + UDP-N-acetyl-alpha-D-glucosamine (R00416, EC 2.7.7.23). Catalysed by bifunctional UDP-N-acetylglucosamine pyrophosphorylase / glucosamine-1-phosphate N-acetyltransferase: STA3757_11950.

Compounds on the reference map, across all species:
UDP-glucose; UDP-N-acetyl-alpha-D-glucosamine; UDP-alpha-D-galactose; D-Fructose 6-phosphate; GDP-mannose; D-Glucose 1-phosphate; CMP-N-acetylneuraminate; UDP-glucuronate; UDP-N-acetyl-D-galactosamine; N-Acetylneuraminate; D-Mannose 6-phosphate; GDP-L-fucose; CDP-glucose; UDP-D-galacturonate; D-Mannose 1-phosphate; N-Acetyl-D-mannosamine; dTDP-4-dehydro-beta-L-rhamnose; dTDP-glucose; UDP-N-acetyl-D-mannosamine; CDP-4-dehydro-6-deoxy-D-glucose; GDP-4-dehydro-6-deoxy-D-mannose; CDP-abequose; UDP-L-iduronate; GDP-6-deoxy-D-talose; GDP-6-deoxy-D-mannose; dTDP-6-deoxy-beta-L-talose; dTDP-L-rhamnose; CDP-3,6-dideoxy-D-glucose; CDP-3,6-dideoxy-D-mannose; UDP-alpha-D-galactofuranose; dTDP-4-amino-4,6-dideoxy-D-glucose; CDP-4-dehydro-3,6-dideoxy-D-glucose; dTDP-4-amino-4,6-dideoxy-D-galactose; N-Acetyl-alpha-D-glucosamine 1-phosphate; UDP-N-acetyl-2-amino-2-deoxy-D-glucuronate; UDP-2-acetamido-4-dehydro-2,6-dideoxyglucose; UDP-2-acetamido-4-amino-2,4,6-trideoxy-alpha-D-glucose; dTDP-4-acetamido-4,6-dideoxy-D-glucose; UDP-N-acetyl-D-mannosaminouronate; dTDP-D-fucose; dTDP-4-oxo-6-deoxy-D-glucose; dTDP-3-oxo-6-deoxy-D-glucose; dTDP-3-amino-3,6-dideoxy-D-glucose; UDP-N-acetyl-D-galactosaminuronic acid; CDP-4-dehydro-3,6-dideoxy-D-glucose epimer; CDP-ascarylose; UDP-2,3-diacetamido-2,3-dideoxy-alpha-D-glucuronate; UDP-2,3-diacetamido-2,3-dideoxy-alpha-D-mannuronate; UDP-2-acetamido-2,6-dideoxy-beta-L-arabino-hexos-4-ulose; dTDP-3-amino-3,6-dideoxy-alpha-D-galactopyranose; dTDP-3-dehydro-6-deoxy-alpha-D-galactopyranose; UDP-4-amino-4,6-dideoxy-N-acetyl-beta-L-altrosamine; UDP-2,4-bis(acetamido)-2,4,6-trideoxy-beta-L-altropyranose; 2,4-Bis(acetamido)-2,4,6-trideoxy-beta-L-altropyranose; Pseudaminic acid; CMP-pseudaminic acid; dTDP-3-acetamido-3,6-dideoxy-alpha-D-galactopyranose; UDP-2-acetamido-3-amino-2,3-dideoxy-alpha-D-glucuronate; UDP-2-acetamido-2-deoxy-alpha-D-ribo-hex-3-uluronate; dTDP-4-acetamido-4,6-dideoxy-alpha-D-galactose; GDP-4-dehydro-3,6-dideoxy-alpha-D-mannose; GDP-beta-L-colitose; GDP-4-amino-4,6-dideoxy-alpha-D-mannose; GDP-4-acetamido-4,6-dideoxy-alpha-D-mannose; dTDP-alpha-D-fucofuranose; UDP-2-acetamido-2,6-dideoxy-beta-L-talose; UDP-2-acetamido-2,6-dideoxy-beta-L-lyxo-4-hexulose; UDP-N-acetyl-beta-L-fucosamine; UDP-2-acetamido-2-deoxy-alpha-D-galacturonamide; UDP-2,3-dideoxy-2-acetamido-3-acetamidino-alpha-D-mannuronic acid; UDP-2-acetamido-4-(D-alanylamino)-2,4,6-trideoxy-alpha-D-glucopyranose; UDP-2-acetamido-4-(D-alanylamino)-2,4,6-trideoxy-alpha-D-mannopyranose; 2-Acetamido-4-(D-alanylamino)-2,4,6-trideoxy-D-mannopyranose; 5-N-Acetyl-7-N-(D-alanyl)-legionaminic acid; CMP-5-N-acetyl-7-N-(D-alanyl)-legionaminic acid; UDP-2,4-diacetamido-2,4,6-trideoxy-beta-L-idose; UDP-2,4-diacetamido-2,4,6-trideoxy-beta-L-gulose; 2,4-Diacetamido-2,4,6-trideoxy-beta-L-gulose; 5,7-Diacetamido-3,5,7,9-tetradeoxy-L-glycero-D-galacto-non-2-ulosonic acid; CMP-5,7-diacetamido-3,5,7,9-tetradeoxy-L-glycero-D-galacto-non-2-ulosonic acid; dTDP-3-acetamido-3,6-dideoxy-alpha-D-glucose; UDP-2-acetamido-2,6-dideoxy-beta-L-mannose; UDP-2-acetamido-2,6-dideoxy-beta-L-glucose; UDP-2-acetamido-2,6-dideoxy-alpha-D-galactose; UDP-2-acetamido-2,6-dideoxy-alpha-D-glucose; UDP-2,6-dideoxy-2-acetamidino-beta-L-galactose; UDP-4-amino-4,6-dideoxy-N-acetyl-beta-L-idosamine; GDP-N-formyl-alpha-D-perosamine; UDP-2-acetamido-4-amino-2,4,6-trideoxy-D-galactose; UDP-2-acetamido-2-deoxy-L-altruronic acid

Modules complete in this genome:
- dTDP-L-Rha biosynthesis, Glc-1P => dTDP-L-Rha (M00793)
- GDP-L-Fuc biosynthesis, GDP-Man => GDP-L-Fuc (M01016)

Related pathways:
- Amino sugar and nucleotide sugar metabolism
